Acylcarnitine 3-Oxotridecanoylcarnitine (SMP0124140, PW125596)

Organism: Homo sapiens
Category: Metabolite Pathway / Metabolic

Description:
3-Oxotridecanoylcarnitine is an acylcarnitine. The general role of acylcarnitines is to transport acyl-groups, organic acids and fatty acids, from the cytoplasm into the mitochondria so that they can be broken down to produce energy. As part of this process, 3-oxotridecanoic acid is first transported into the cell via the long-chain fatty acid transport protein 1 (FATP1). Once inside the cell it undergoes a reaction to form an acyl-CoA derivative called 3-oxotridecanoyl-CoA. This reaction is facilitated by the long-chain fatty-acid CoA ligase 1 protein, which adds a CoA moiety to appropriate acyl groups. Many acyl-CoA groups will then further react with other zwitterionic compounds such as carnitine (to form acylcarnitines) and amino acids (to form acyl amides). The carnitine needed to form acylcarnitines inside the cell is transported into the cell by the organic cation/carnitine transporter 2. In forming an acylcarnitine derivative, 3-oxotridecanoyl-CoA reacts with L-carnitine to form 3-oxotridecanoylcarnitine. This reaction is catalyzed by carnitine O-palmitoyltransferase. This enzyme resides in the mitochondrial outer membrane. While this reaction takes place, the 3-oxotridecanoylcarnitine is moved into the mitochondrial intermembrane space. Following the reaction, the newly synthesized acylcarnitine is transported into the mitochondrial matrix by a mitochondrial carnitine/acylcarnitine carrier protein found in the mitochondrial inner membrane. Once in the matrix, 3-oxotridecanoylcarnitine can react with the carnitine O-palmitoyltransferase 2 enzyme found in the mitochondrial inner membrane to once again form 3-oxotridecanoyl-CoA and L-carnitine. 3-Oxotridecanoyl-CoA then enters into the mitochondrial beta-oxidation pathway to form aceytl-CoA. Acetyl-CoA can go on to enter the TCA cycle, or it can react with L-carnitine to form L-acetylcarnitine in a reaction catalyzed by Carnitine O-acetyltransferase. This reaction can occur in both directions, and L-acetylcarnitine and CoA can react to form acetyl-CoA and L-carnitine in certain circumstances. Finally, acetyl-CoA in the cytosol can be catalyzed by acetyl-CoA carboxylase 1 to form malonyl-CoA, which inhibits the action of carnitine O-palmitoyltransferase 1, thereby preventing 3-oxotridecanoylcarnitine from forming and thereby preventing it from being transported into the mitochondria.

Reactions among these elements:
1. Malonyl-CoA => Acetyl-CoA + Carbon dioxide; enzyme: Malonyl-CoA decarboxylase, mitochondrial (MLYCD)
2. Acetyl-CoA + L-Carnitine <=> L-Acetylcarnitine + Coenzyme A; enzyme: Carnitine O-acetyltransferase (CRAT)
3. L-Acetylcarnitine + L-Carnitine => Acetyl-CoA + Coenzyme A; enzyme: Carnitine O-acetyltransferase (CRAT)
4. Acetyl-CoA => Malonyl-CoA; enzyme: Acetyl-CoA carboxylase 1 (ACACA)

Proteins:
Carnitine O-palmitoyltransferase 1, liver isoform (CPT1A, P50416); Long-chain fatty acid transport protein 1 (SLC27A1, Q6PCB7); Mitochondrial carnitine/acylcarnitine carrier protein (SLC25A20, O43772); Long-chain-fatty-acid--CoA ligase 1 (ACSL1, P33121); Acetyl-CoA carboxylase 1 (ACACA, Q13085); Malonyl-CoA decarboxylase, mitochondrial (MLYCD, O95822); Carnitine O-palmitoyltransferase 2, mitochondrial (CPT2, P23786); Carnitine O-acetyltransferase (CRAT, P43155); Transporter

Genes in the diagram:
SLC22A5

Compounds and other labels in the diagram:
Acetyl-CoA; Adenosine monophosphate; Adenosine triphosphate; Biotin; Carbon dioxide; Coenzyme A; Fatty Acids; L-Acetylcarnitine; L-Carnitine; Magnesium; Malonyl-CoA; Manganese; Pyrophosphate

References:
PMID 1607358, PMID 8584017, PMID 14702039, PMID 12189492, PMID 7892212